Unassigned in Bacteroides fragilis str 3397 T10
Subsystem of AGORA2 Bacteroides fragilis str 3397 T10, a genome-scale metabolic model of Bacteroides fragilis str 3397 T10, version 2.01. It holds 4 reactions and 15 genes.

- H+ + Oxaloacetate -> CO2 + Pyruvate in the cytosol. Oxaloacetate Decarboxylase (EC 1.1.1.38, 1.1.1.40, 4.1.1.-, 4.1.1.3), encoded by Bacteroides_fragilis_str_3397_T10.RAST.CDS.6457 or (Bacteroides_fragilis_str_3397_T10.RAST.CDS.5623 or Bacteroides_fragilis_str_3397_T10.RAST.CDS.3049 or Bacteroides_fragilis_str_3397_T10.RAST.CDS.6456 or Bacteroides_fragilis_str_3397_T10.RAST.CDS.866) or (Bacteroides_fragilis_str_3397_T10.RAST.CDS.4927 or Bacteroides_fragilis_str_3397_T10.RAST.CDS.6455 or Bacteroides_fragilis_str_3397_T10.RAST.CDS.3050 or Bacteroides_fragilis_str_3397_T10.RAST.CDS.3147).
- ATP + D-glycerate -> 3-Phospho-D-glycerate + ADP + H+ in the cytosol. ATP:(R)-Glycerate 3-Phosphotransferase Ec:2.7.1.31, encoded by Bacteroides_fragilis_str_3397_T10.RAST.CDS.1829 or Bacteroides_fragilis_str_3397_T10.RAST.CDS.3342 or Bacteroides_fragilis_str_3397_T10.RAST.CDS.481 or Bacteroides_fragilis_str_3397_T10.RAST.CDS.2927.
- Isocitrate + NADP+ <-> oxalatosuccinate(3-) + H+ + NADPH in the cytosol. Isocitrate:NADP+ Oxidoreductase (Decarboxylating) Ec:1.1.1.42, encoded by Bacteroides_fragilis_str_3397_T10.RAST.CDS.7256 or Bacteroides_fragilis_str_3397_T10.RAST.CDS.1643.
- oxalatosuccinate(3-) + H+ -> 2-Oxoglutarate + CO2 in the cytosol. Oxalosuccinate:NADP+ Oxidoreductase (Decarboxylating) Ec:1.1.1.42, encoded by Bacteroides_fragilis_str_3397_T10.RAST.CDS.7256 or Bacteroides_fragilis_str_3397_T10.RAST.CDS.1643.